One subsystem of EMBL GEMs Alcanivorax pacificus W11 5, a genome-scale metabolic model of Alcanivorax pacificus W11 5: 10 reactions and 1 gene.
The model file names no subsystems; reactions are grouped by the subsystem or pathway that their identifiers have in BiGG, VMH, KEGG or MetaCyc, so a group may be only a fragment of its pathway.

reaction | equation | compartment | EC | gene rule | PMID
3 Hydroxyacyl ACPCoA Transacylase | (R)-3-Hydroxydecanoyl-[acyl-carrier protein] + CoA <-> Acyl carrier protein + (R)-Hydroxydecanoyl-CoA | cytosol | - | - | -
3 Hydroxyacyl ACPCoA Transacylase | (R)-3-Hydroxydodecanoyl-[acyl-carrier protein] + CoA <-> Acyl carrier protein + (R)-3-Hydroxydodecanoyl-CoA | cytosol | - | - | -
3 Hydroxyacyl ACPCoA Transacylase | (R)-3-Hydroxytetradecanoyl-[acyl-carrier protein] + CoA <-> Acyl carrier protein + (R)-3-hydroxytetradecanoyl-coa | cytosol | - | - | -
3 Hydroxyacyl ACPCoA Transacylase | (R)-3-Hydroxyhexanoyl-[acyl-carrier protein] + CoA <-> Acyl carrier protein + (R)-Hydroxyhexanoyl-CoA | cytosol | - | - | -
3 Hydroxyacyl ACPCoA Transacylase | (R)-3-Hydroxyoctanoyl-[acyl-carrier protein] + CoA <-> Acyl carrier protein + (R)-Hydroxyoctanoyl-CoA | cytosol | - | - | -
3R  3 Hydroxyacyl CoANADP oxidoreductase | 3-Oxooctanoyl-CoA + H+ + NADPH <-> NADP+ + (R)-Hydroxyoctanoyl-CoA | cytosol | 1.1.1.36 | WP_041025968.1 | -
3R  3 Hydroxyacyl CoANADP oxidoreductase | 3-Oxohexanoyl-CoA + H+ + NADPH <-> NADP+ + (R)-Hydroxyhexanoyl-CoA | cytosol | 1.1.1.36 | WP_041025968.1 | -
3R  3 Hydroxyacyl CoANADP oxidoreductase | 3-Oxotetradecanoyl-CoA + H+ + NADPH <-> NADP+ + (R)-3-hydroxytetradecanoyl-coa | cytosol | 1.1.1.36 | WP_041025968.1 | -
R  Hydroxyacyl CoANADP oxidoreductase | 3-Oxododecanoyl-CoA + H+ + NADPH <-> NADP+ + (R)-3-Hydroxydodecanoyl-CoA | cytosol | - | WP_041025968.1 | -
3R  3 Hydroxyacyl CoANADP oxidoreductase | 3-Oxodecanoyl-CoA + H+ + NADPH <-> NADP+ + (R)-Hydroxydecanoyl-CoA | cytosol | 1.1.1.36 | WP_041025968.1 | -

Subsystem: PHAs Metabolism